Phosphatidylethanolamine biosynthesis in Acinetobacter qingfengensis

Class: Phospholipid metabolism. Proteins placed by automatic annotation (unreviewed entries).

Sub-pathway: phosphatidylethanolamine from CDP-diacylglycerol
Step 2 of 2: phosphatidylserine decarboxylase (EC 4.1.1.65). Genes: psd (BJI46_09775, A0A1E7RDU3)
  a 1,2-diacyl-sn-glycero-3-phospho-L-serine + H(+) = a 1,2-diacyl-sn-glycero-3-phosphoethanolamine + CO2 [RHEA:20828]
